Organism: Pontiella desulfatans. Proteins placed by automatic annotation (unreviewed entries).

Sub-pathway: prephenate from chorismate
Step 1 of 1: chorismate mutase (EC 5.4.99.5); prephenate dehydratase (EC 4.2.1.51). Genes: pheA (PDESU_04160, A0A6C2U6M0)
  chorismate = prephenate [RHEA:13897]
  prephenate + H(+) = 3-phenylpyruvate + CO2 + H2O [RHEA:21648]

Pathway: prephenate biosynthesis (metabolic intermediate biosynthesis) in Pontiella desulfatans.
